# Lipid metabolism > fatty acid biosynthesis > acetyl-CoA generation > plastidial pyruvate dehydrogenase complex > dihydrolipoamide dehydrogenase component E3

Organism: Vaccinium macrocarpon
Source: MapMan bin assignment (PLAZA 5.0)

Genes assigned to this bin (1):
- vmacro19726

Identifier: 5.1.2.2.3
Parent bin: Lipid metabolism > fatty acid biosynthesis > acetyl-CoA generation > plastidial pyruvate dehydrogenase complex
